Circadian rhythm - fly - Halichoeres trimaculatus (threespot wrasse)
KEGG pathway htc04711
Organism: Halichoeres trimaculatus (threespot wrasse) (Eukaryotes > Animals > Fishes > other Teleostei)
Genes are placed on KEGG's reference pathway by orthology. The organism may not use every step.
Only part of this genome's gene assignments is listed here.
Class: Organismal Systems > Environmental adaptation

Circadian rhythm is an internal biological clock, which enables to sustain an approximately 24-hour rhythm in the absence of environmental cues. In the fruit fly Drosophila melanogaster, seven genes that contribute to the central clock function are known: period (per), timeless (tim), Clock (Clk), cycle (cyc), vrille (vri), double-time (dbt), and shaggy (sgg). The core of the circadian clock consists of molecular feedback loops where per and tim gene products (PER and TIM proteins) eventually turn off their own transcription. The CLK/CYC heterodimer activates transcription of per and tim genes, while the PER and TIM repressor proteins accumulate in the cytoplasm. After nuclear entry of PER and TIM, transcription is inhibited by direct binding of the PER/TIM heterodimer to the CLK/CYC heterodimer. This shutoff lasts until the PER and TIM proteins are degraded allowing a new round of transcription to occur.

## Interactions and regulation (reference wiring, genes placed by orthology)
* bmal1a/141810535 [ARNTL] induces expression of hlfb group (hlfb, dbpb, dbpa, hlfa).
* hlfb group induces expression of bmal1a/141810535 [ARNTL].

## Genes
* bmal1a (141796275): aryl hydrocarbon receptor nuclear translocator-like protein 1 [K02296]
* 141810535: aryl hydrocarbon receptor nuclear translocator-like protein 1 [K02296]
* gsk3ba (141808289): glycogen synthase kinase 3 beta [K03083; EC 2.7.11.26]
* hlfb (141785236): hepatic leukemia factor [K09057]
* dbpb (141800480): hepatic leukemia factor [K09057]
* dbpa (141802781): hepatic leukemia factor [K09057]
* hlfa (141809560): hepatic leukemia factor [K09057]
* 141785626: ataxin-2 [K23625]
* atxn2 (141790266): ataxin-2 [K23625]
* atxn2l (141809901): ataxin-2 [K23625]
* lsm12b (141785118): protein LSM12 [K23643]
